ORGLA01G0073200 targets
Oryza glaberrima, PlantRegMap

Genes with the motif in their promoter (530):
ORGLA01G0373500, EPlOGLG00000006982, EPlOGLG00000020966, EPlOGLG00000035979, ORGLA05G0071500, EPlOGLG00000021199, EPlOGLG00000032888, ORGLA07G0032600, EPlOGLG00000031740, EPlOGLG00000025770, ORGLA03G0134000, EPlOGLG00000002288, ORGLA07G0192100, EPlOGLG00000016723, EPlOGLG00000007583, ORGLA03G0404400, EPlOGLG00000039658, EPlOGLG00000017480, ORGLA12G0197100, ORGLA04G0008100, ORGLA07G0062800, EPlOGLG00000015008, ORGLA12G0195200, ORGLA03G0203200, ORGLA03G0135200,
EPlOGLG00000012016, EPlOGLG00000027998, EPlOGLG00000007451, EPlOGLG00000013400, EPlOGLG00000017793, EPlOGLG00000024247, EPlOGLG00000002613, ORGLA03G0020200, EPlOGLG00000037640, EPlOGLG00000019440, EPlOGLG00000011946, ORGLA06G0057800, ORGLA08G0112200, EPlOGLG00000029576, EPlOGLG00000017208, EPlOGLG00000010115, ORGLA04G0250000, ORGLA09G0010700, EPlOGLG00000034947, ORGLA07G0228900, ORGLA02G0320300, EPlOGLG00000015791, EPlOGLG00000013159, EPlOGLG00000021692, EPlOGLG00000016886,
ORGLA07G0178300, EPlOGLG00000012394, EPlOGLG00000014349, EPlOGLG00000002672, EPlOGLG00000025979, ORGLA01G0384000, ORGLA02G0176700, EPlOGLG00000010780, EPlOGLG00000026324, EPlOGLG00000018269, ORGLA04G0029000, ORGLA03G0391700, ORGLA03G0073300, EPlOGLG00000025503, EPlOGLG00000037739, EPlOGLG00000002647, ORGLA01G0267700, EPlOGLG00000006630, EPlOGLG00000024667, EPlOGLG00000015648, EPlOGLG00000020108, EPlOGLG00000032883, ORGLA12G0120000, EPlOGLG00000040338, EPlOGLG00000036072,
EPlOGLG00000012269, EPlOGLG00000002703, ORGLA05G0064200, EPlOGLG00000012581, EPlOGLG00000013298, ORGLA07G0088200, EPlOGLG00000025333, ORGLA11G0159700, ORGLA03G0139900, EPlOGLG00000010156, EPlOGLG00000009696, EPlOGLG00000025210, EPlOGLG00000035466, EPlOGLG00000032881, EPlOGLG00000033223, ORGLA09G0072200, ORGLA01G0259100, ORGLA12G0021100, ORGLA09G0141300, ORGLA01G0283000, EPlOGLG00000009098, ORGLA12G0082800, ORGLA02G0273400, ORGLA03G0320400, EPlOGLG00000009208,
EPlOGLG00000029100, ORGLA12G0176000, EPlOGLG00000015538, EPlOGLG00000034055, ORGLA10G0057800, ORGLA08G0168400, EPlOGLG00000002560, EPlOGLG00000028209, EPlOGLG00000006472, EPlOGLG00000016722, EPlOGLG00000012981, EPlOGLG00000003075, EPlOGLG00000025241, ORGLA01G0343100, EPlOGLG00000002936, ORGLA03G0100800, EPlOGLG00000015559, ORGLA06G0241100, EPlOGLG00000037606, EPlOGLG00000015417, EPlOGLG00000012623, ORGLA09G0054500, ORGLA05G0086500, ORGLA12G0032700, EPlOGLG00000028556,
EPlOGLG00000004794, EPlOGLG00000021626, ORGLA04G0020500, ORGLA01G0194800, ORGLA12G0191200, EPlOGLG00000038602, ORGLA05G0077400, EPlOGLG00000019981, ORGLA03G0302700, EPlOGLG00000000987, EPlOGLG00000028668, EPlOGLG00000028866, EPlOGLG00000021777, ORGLA03G0135000, EPlOGLG00000026950, EPlOGLG00000034020, EPlOGLG00000039575, ORGLA07G0099200, ORGLA07G0127600, EPlOGLG00000012664, EPlOGLG00000021252, EPlOGLG00000036310, EPlOGLG00000033575, EPlOGLG00000002732, ORGLA02G0075600,
EPlOGLG00000013209, EPlOGLG00000031867, EPlOGLG00000040181, ORGLA06G0088700, EPlOGLG00000010025, EPlOGLG00000009854, EPlOGLG00000012931, EPlOGLG00000034942, ORGLA06G0208300, EPlOGLG00000010479, ORGLA02G0146600, EPlOGLG00000014597, EPlOGLG00000027554, ORGLA10G0137700, EPlOGLG00000010918, EPlOGLG00000013178, EPlOGLG00000012816, EPlOGLG00000024991, ORGLA06G0063800, EPlOGLG00000004702, ORGLA12G0190500, ORGLA01G0300200, EPlOGLG00000002397, EPlOGLG00000025687, EPlOGLG00000002711,
EPlOGLG00000012718, EPlOGLG00000017939, EPlOGLG00000032878, ORGLA09G0015600, ORGLA04G0157300, EPlOGLG00000039082, ORGLA09G0030100, ORGLA06G0005000, EPlOGLG00000002797, ORGLA01G0034100, EPlOGLG00000040615, EPlOGLG00000007518, EPlOGLG00000015047, EPlOGLG00000013057, EPlOGLG00000012404, ORGLA07G0215000, ORGLA12G0079900, ORGLA03G0137600, EPlOGLG00000040404, ORGLA10G0147900, EPlOGLG00000015509, ORGLA11G0006500, EPlOGLG00000033088, EPlOGLG00000013853, EPlOGLG00000002382,
EPlOGLG00000037718, ORGLA03G0165500, EPlOGLG00000009799, ORGLA02G0119400, ORGLA06G0160500, EPlOGLG00000006681, EPlOGLG00000013565, EPlOGLG00000028196, EPlOGLG00000032884, EPlOGLG00000006380, EPlOGLG00000002851, EPlOGLG00000026709, ORGLA01G0365800, ORGLA04G0252400, EPlOGLG00000003028, ORGLA12G0119700, EPlOGLG00000012560, EPlOGLG00000001052, ORGLA03G0275100, ORGLA05G0185100, EPlOGLG00000021568, ORGLA08G0234300, EPlOGLG00000038505, EPlOGLG00000009409, EPlOGLG00000032885,
ORGLA12G0182300, ORGLA03G0167500, ORGLA05G0015800, EPlOGLG00000013343, EPlOGLG00000033934, EPlOGLG00000037691, ORGLA02G0214700, ORGLA06G0136200, EPlOGLG00000013010, EPlOGLG00000011002, EPlOGLG00000003812, EPlOGLG00000018581, EPlOGLG00000028706, ORGLA09G0133700, EPlOGLG00000029719, EPlOGLG00000011730, EPlOGLG00000012352, ORGLA07G0069400, EPlOGLG00000000155, ORGLA02G0112700, ORGLA10G0006700, EPlOGLG00000032805, EPlOGLG00000016232, EPlOGLG00000033225, ORGLA07G0064300,
ORGLA12G0029600, ORGLA03G0051500, EPlOGLG00000002863, EPlOGLG00000025691, EPlOGLG00000022222, EPlOGLG00000002471, ORGLA02G0097400, ORGLA03G0257500, EPlOGLG00000030965, EPlOGLG00000030533, EPlOGLG00000035268, ORGLA11G0145000, ORGLA03G0390500, EPlOGLG00000002788, ORGLA01G0301800, EPlOGLG00000038020, EPlOGLG00000007402, EPlOGLG00000008655, ORGLA02G0321400, ORGLA05G0087500, EPlOGLG00000001972, EPlOGLG00000019939, EPlOGLG00000032032, EPlOGLG00000013421, EPlOGLG00000034665,
ORGLA02G0110000, EPlOGLG00000007092, ORGLA02G0321000, ORGLA06G0011300, ORGLA02G0290300, ORGLA11G0129000, EPlOGLG00000036456, EPlOGLG00000012713, EPlOGLG00000022744, ORGLA02G0183800, EPlOGLG00000034622, ORGLA12G0197200, ORGLA02G0136300, EPlOGLG00000012520, ORGLA12G0172600, ORGLA11G0221200, EPlOGLG00000034086, ORGLA10G0097600, ORGLA04G0192300, ORGLA07G0034000, EPlOGLG00000002812, EPlOGLG00000008477, ORGLA01G0347400, EPlOGLG00000014701, ORGLA02G0066300,
EPlOGLG00000013865, EPlOGLG00000002716, EPlOGLG00000016880, ORGLA11G0181300, EPlOGLG00000020899, EPlOGLG00000003050, ORGLA04G0150200, ORGLA06G0021500, EPlOGLG00000002719, ORGLA09G0098500, EPlOGLG00000031185, EPlOGLG00000032880, ORGLA12G0105500, EPlOGLG00000010873, EPlOGLG00000032920, ORGLA10G0096300, EPlOGLG00000002254, ORGLA03G0228700, EPlOGLG00000025263, ORGLA11G0075600, EPlOGLG00000034649, ORGLA12G0147400, ORGLA06G0252700, ORGLA03G0289700, ORGLA08G0168600,
ORGLA06G0192400, EPlOGLG00000014767, EPlOGLG00000031669, EPlOGLG00000034635, EPlOGLG00000040195, ORGLA03G0283200, ORGLA02G0044700, ORGLA01G0295600, ORGLA05G0185400, ORGLA02G0299600, EPlOGLG00000030483, ORGLA03G0390400, EPlOGLG00000021972, EPlOGLG00000010317, EPlOGLG00000013292, ORGLA01G0240400, EPlOGLG00000039657, ORGLA03G0104500, EPlOGLG00000039395, EPlOGLG00000034355, ORGLA02G0225000, EPlOGLG00000021815, EPlOGLG00000032882, ORGLA12G0204300, EPlOGLG00000016196,
EPlOGLG00000012415, EPlOGLG00000015792, ORGLA02G0052400, EPlOGLG00000003016, EPlOGLG00000003626, EPlOGLG00000026511, EPlOGLG00000014909, ORGLA12G0117400, EPlOGLG00000012247, EPlOGLG00000010767, EPlOGLG00000039008, ORGLA05G0232100, ORGLA02G0289800, EPlOGLG00000034088, ORGLA04G0060100, EPlOGLG00000027762, EPlOGLG00000028161, ORGLA06G0089600, EPlOGLG00000008533, ORGLA08G0082500, ORGLA03G0400000, ORGLA04G0154900, ORGLA08G0087300, EPlOGLG00000002972, EPlOGLG00000029056,
EPlOGLG00000032152, ORGLA09G0069000, ORGLA05G0185500, ORGLA02G0281900, EPlOGLG00000037579, ORGLA03G0202100, EPlOGLG00000016161, EPlOGLG00000007760, EPlOGLG00000035231, EPlOGLG00000033214, ORGLA02G0248700, EPlOGLG00000033270, ORGLA05G0000400, EPlOGLG00000013736, ORGLA04G0154800, EPlOGLG00000028249, EPlOGLG00000035027, EPlOGLG00000013694, EPlOGLG00000011296, EPlOGLG00000016326, EPlOGLG00000002833, EPlOGLG00000019771, EPlOGLG00000002754, ORGLA06G0078000, ORGLA01G0392800,
EPlOGLG00000016807, ORGLA03G0028300, EPlOGLG00000006462, EPlOGLG00000002646, ORGLA05G0175100, ORGLA05G0016600, ORGLA01G0169100, EPlOGLG00000011985, ORGLA09G0141400, EPlOGLG00000038595, EPlOGLG00000012280, ORGLA07G0191000, EPlOGLG00000027517, ORGLA01G0255500, ORGLA10G0143500, EPlOGLG00000021749, EPlOGLG00000037429, ORGLA09G0006400, EPlOGLG00000020855, ORGLA03G0009600, EPlOGLG00000002680, EPlOGLG00000032898, EPlOGLG00000035062, ORGLA01G0074100, ORGLA12G0036500,
ORGLA01G0039800, EPlOGLG00000016219, EPlOGLG00000028190, ORGLA08G0168500, ORGLA10G0007300, ORGLA02G0131100, ORGLA08G0104900, EPlOGLG00000026224, ORGLA01G0311600, EPlOGLG00000013429, EPlOGLG00000011280, ORGLA02G0249300, EPlOGLG00000022282, ORGLA09G0174800, ORGLA07G0025700, EPlOGLG00000012768, ORGLA02G0033600, EPlOGLG00000031878, EPlOGLG00000015312, EPlOGLG00000040013, EPlOGLG00000039853, ORGLA07G0230100, ORGLA01G0373800, EPlOGLG00000027300, ORGLA11G0102500,
EPlOGLG00000016279, ORGLA11G0198500, ORGLA06G0229300, ORGLA01G0400600, ORGLA04G0037300, ORGLA06G0057700, EPlOGLG00000010564, ORGLA07G0183700, ORGLA02G0330700, EPlOGLG00000012363, ORGLA03G0115700, ORGLA07G0034700, EPlOGLG00000012633, ORGLA04G0156000, ORGLA10G0087300, ORGLA03G0257200, EPlOGLG00000013428, EPlOGLG00000016620, EPlOGLG00000002664, ORGLA11G0114500, EPlOGLG00000004239, ORGLA01G0001400, ORGLA07G0073600, EPlOGLG00000037607, ORGLA10G0094700,
EPlOGLG00000002799, ORGLA02G0359800, EPlOGLG00000033269, ORGLA01G0000700, EPlOGLG00000015591, EPlOGLG00000015193, EPlOGLG00000032320, EPlOGLG00000036286, ORGLA03G0293400, EPlOGLG00000037587, ORGLA08G0198900, ORGLA03G0089100, ORGLA05G0227100, EPlOGLG00000002745, EPlOGLG00000029075, EPlOGLG00000020983, EPlOGLG00000010882, EPlOGLG00000017074, ORGLA06G0177400, EPlOGLG00000012468, ORGLA01G0055400, EPlOGLG00000017323, EPlOGLG00000030004, EPlOGLG00000017197, ORGLA03G0258700,
EPlOGLG00000021573, EPlOGLG00000018754, ORGLA04G0267200, EPlOGLG00000012341, EPlOGLG00000001025, ORGLA12G0096700, ORGLA04G0037600, ORGLA05G0023200, EPlOGLG00000020794, ORGLA04G0024700, ORGLA06G0109300, EPlOGLG00000034941, ORGLA07G0009400, ORGLA11G0042600, EPlOGLG00000012697, ORGLA03G0344400, EPlOGLG00000029631, EPlOGLG00000006774, EPlOGLG00000028888, ORGLA08G0168200, ORGLA02G0096900, EPlOGLG00000008504, EPlOGLG00000033170, EPlOGLG00000024233, EPlOGLG00000028669,
EPlOGLG00000027465, EPlOGLG00000036367, EPlOGLG00000015475, EPlOGLG00000011756, EPlOGLG00000022862
